Organism: Culex quinquefasciatus. Proteins placed by automatic annotation (unreviewed entries).

Member: cytochrome-c oxidase (EC 7.1.1.9). Genes: COI (B8XCI6), 9829904 (E2DS19), COX1 (A0A0A6ZLB6), cox1 (A0A3G1T2B8)
  4 Fe(II)-[cytochrome c] + O2 + 8 H(+)(in) = 4 Fe(III)-[cytochrome c] + 2 H2O + 4 H(+)(out) [RHEA:11436]
Other members. Genes: 6031325 (B0W0A6), 6036378 (B0WCJ9), 6039957 (B0WL66), 6041108 (B0WNY0), 6041790 (B0WQM3), 6046156 (B0X173), 6047984 (B0X5N8)

Pathway: oxidative phosphorylation (energy metabolism) in Culex quinquefasciatus.
